Organism: Amycolatopsis methanolica 239. Proteins placed by automatic annotation (unreviewed entries).

Member: anhydro-N-acetylmuramic acid kinase (EC 2.7.1.170). Genes: anmK (AMETH_1583, A0A076MS99)
  1,6-anhydro-N-acetyl-beta-muramate + ATP + H2O = N-acetyl-D-muramate 6-phosphate + ADP + H(+) [RHEA:24952]

Pathway: peptidoglycan recycling (cell wall biogenesis) in Amycolatopsis methanolica 239.
